HTR2C: predicted functional interactions
Reactome functional interaction network. Organism: Homo sapiens.

- HTR2C has a predicted functional interaction (classifier score) with GPR37 (0.92), HTR2A (0.93).